Peptidyl-diphthamide biosynthesis in Halogeometricum pallidum JCM 14848

Class: Protein modification. Proteins placed by automatic annotation (unreviewed entries).

Member: diphthine synthase (EC 2.1.1.98). Genes: dphB (C474_18555, M0CTU1)
  2-[(3S)-amino-3-carboxypropyl]-L-histidyl-[translation elongation factor 2] + 3 S-adenosyl-L-methionine = diphthine-[translation elongation factor 2] + 3 S-adenosyl-L-homocysteine + 3 H(+) [RHEA:36415]
Member: 2-(3-amino-3-carboxypropyl)histidine synthase (EC 2.5.1.108). Genes: C474_02311 (M0DGA6)
  L-histidyl-[translation elongation factor 2] + S-adenosyl-L-methionine = 2-[(3S)-amino-3-carboxypropyl]-L-histidyl-[translation elongation factor 2] + S-methyl-5'-thioadenosine + H(+) [RHEA:36783]
Other members. Genes: C474_03070 (M0DGQ8)
